Photosynthesis > photophosphorylation > cytochrome b6/f complex > Rieske iron-sulfur component PetC
Durio zibethinus, MapMan bin assignment (PLAZA 5.0)

Identifier: 1.1.2.3
Parent bin: Photosynthesis > photophosphorylation > cytochrome b6/f complex

Genes assigned to this bin (3):
- Duzib052G0720
- Duzib132G0433
- Duzib248G1304
